A KEGG organism pathway
Organism: Clostridium hylemonae (Prokaryotes > Bacteria > Clostridia > Lachnoclostridium)
Derived from the reference map by orthology, which does not show that the pathway is active here.

[Genes]
  CE91St63_17300: 5-formyltetrahydrofolate cyclo-ligase [K01934; EC 6.3.3.2]
  folA (CE91St63_21790): dihydrofolate reductase [K00287; EC 1.5.1.3]
  glyA (CE91St63_22400): serine hydroxymethyltransferase [K00600; EC 2.1.2.1]
  thyA1 (CE91St63_21800): thymidylate synthase 1 [K00560; EC 2.1.1.45]
  metH (CE91St63_16100): 5-methyltetrahydrofolate--homocysteine methyltransferase [K00548; EC 2.1.1.13]

The pathway described above: Folate transport and metabolism - Clostridium hylemonae
KEGG pathway chyl04981
Class: Organismal Systems > Digestive system
